Coenzyme A biosynthesis in Campylobacter portucalensis

Class: Cofactor biosynthesis. Proteins placed by automatic annotation (unreviewed entries).

Sub-pathway: CoA from (R)-pantothenate
Step 1 of 5: pantothenate kinase (EC 2.7.1.33). Genes: F1B92_00140 (A0A6L5WIS7)
  (R)-pantothenate + ATP = (R)-4'-phosphopantothenate + ADP + H(+) [RHEA:16373]
Step 3 of 5: phosphopantothenoylcysteine decarboxylase (EC 4.1.1.36); phosphopantothenate--cysteine ligase (CTP) (EC 6.3.2.5). Genes: coaBC (F1B92_07790, A0A6L5WIK2)
  N-[(R)-4-phosphopantothenoyl]-L-cysteine + H(+) = (R)-4'-phosphopantetheine + CO2 [RHEA:16793]
  (R)-4'-phosphopantothenate + L-cysteine + CTP = N-[(R)-4-phosphopantothenoyl]-L-cysteine + CMP + diphosphate + H(+) [RHEA:19397]
Step 4 of 5: pantetheine-phosphate adenylyltransferase (EC 2.7.7.3). Genes: coaD (F1B92_06555, A0A6L5WLE3)
  (R)-4'-phosphopantetheine + ATP + H(+) = 3'-dephospho-CoA + diphosphate [RHEA:19801]
Step 5 of 5: dephospho-CoA kinase (EC 2.7.1.24). Genes: coaE (F1B92_08220, A0A6L5WMU9)
  3'-dephospho-CoA + ATP = ADP + CoA + H(+) [RHEA:18245]
